Heme O biosynthesis in Croceicoccus naphthovorans

Class: Porphyrin-containing compound metabolism. Proteins placed by automatic annotation (unreviewed entries).

Sub-pathway: heme O from protoheme
Step 1 of 1: heme o synthase (EC 2.5.1.141). Genes: ctaB (AB433_12215, A0A0G3XKP5)
  heme b + (2E,6E)-farnesyl diphosphate + H2O = Fe(II)-heme o + diphosphate [RHEA:28070]
